Tetrahydrofolylpolyglutamate biosynthesis in Ancylostoma ceylanicum

Class: Cofactor biosynthesis. Proteins placed by automatic annotation (unreviewed entries).

Other members. Genes: Acey_s0071.g544 (Y032_0071g544, A0A016TW22), ANCCEY_12986 (A0A0D6L9W1)
